Cellular respiration > oxidative phosphorylation > NADH dehydrogenase complex > assembly > assembly factor (NDUFAF5)
Marchantia polymorpha, MapMan bin assignment (MapMan store resource 538)

Identifier: 2.4.1.5.6
Parent bin: Cellular respiration > oxidative phosphorylation > NADH dehydrogenase complex > assembly

Genes assigned to this bin (1):
- mapoly0125s0040
